Pathway: Vancomycin resistance - Caldicellulosiruptor saccharolyticus
KEGG pathway csc01502
Organism: Caldicellulosiruptor saccharolyticus (Prokaryotes > Bacteria > other Bacillota > Caldicellulosiruptor)
Derived from the reference map by orthology, which does not show that the pathway is active here.
Class: Human Diseases > Drug resistance: antimicrobial

Vancomycin (VCM) is a glycopeptide antibiotic agent that inhibits the synthesis of peptidolgycan in the production of bacterial cell walls. It is active in most Gram-positive bacteria and acts by binding to the D-Ala-D-Ala C-terminus of pentapeptide, thus blocking the addition of subunits to the peptidoglycan backbone. The resistance to VCM was first described among enterococci in the late 1980s in Europe. Subsequently, vancomycin-resistant enteococci (VRE) have been observed in many countries. The genes encoding resistance are carried on plasmids that can tranfer themselves from cell to cell and on tranponsons that can jump from plamids to the chromosome. Up to now, at least six resistance operon types are characterized, namely VanA, VanB, VanC, VanD, VanE and VanG. The VanA and VanB operons are detected on plasmids or in the chromosome, whereas the rest are found in the chromosome. In addition, Streptomyces, which is non-pathogenic, non-glycopeptide-producing actinomycete, also shows high-level resistance to VCM. In Streptomyces, novel genes (vanK and vanJ) are characterized with no counterparts found in the resistance clusters of pathogenic bacteria. The expression of vancomycin resistance pathway is induced by the VanS-VanR two component system, and D-Ala-D-Lac or D-Ala-D-Ser dipsipeptides are formed in place of D-Ala-D-Ala dipeptide. Thus, VCM cannot bind to pentadepsipeptide[D-Lac] or pentadepsipeptide[D-Ser]. The D-Ala-D-Lac variation shows high levels of resistance to VCM, especially in VanA type, wheras the D-Ala-D-Ser variation shows low levels of resistance. The modified pepidoglycan can interact with cross-linking enzymes (PBPs), thus cell wall is successfully formed.

## Genes
- Csac_1372: D-alanine--D-alanine ligase [K01921; EC 6.3.2.4]
- Csac_1041: alanine racemase [K01775; EC 5.1.1.1]
- Csac_0921: UDP-N-acetylmuramoylalanyl-D-glutamyl-2,6-diaminopimelate--D-alanyl-D-alanyl ligase [K01929; EC 6.3.2.10]
- Csac_0922: phospho-N-acetylmuramoyl-pentapeptide-transferase [K01000; EC 2.7.8.13]
- Csac_0925: UDP-N-acetylglucosamine--N-acetylmuramyl-(pentapeptide) pyrophosphoryl-undecaprenol N-acetylglucosamine transferase [K02563; EC 2.4.1.227]
